Pathway: One carbon pool by folate - Bacillus spizizenii T30
KEGG pathway bit00670
Organism: Bacillus spizizenii T30 (Prokaryotes > Bacteria > Bacilli > Bacillus)
Projected from a reference pathway through KEGG orthologs, so not all of it need apply to this organism.
Class: Metabolism > Metabolism of cofactors and vitamins

[Betaine biosynthesis, choline => betaine (module M00555, complete in this genome)]
(1) Choline => Betaine aldehyde. Choline + NAD+ <=> Betaine aldehyde + NADH + H+ (R08557, EC 1.1.1.1). Catalysed by choline dehydrogenase: BIS30_05040. Alternatively: Choline + NADP+ <=> Betaine aldehyde + NADPH + H+ (R08558, EC 1.1.1.1). Catalysed by choline dehydrogenase: BIS30_05040.
(2) Betaine aldehyde => Betaine. Betaine aldehyde + NAD+ + H2O <=> Betaine + NADH + 2 H+ (R02565, EC 1.2.1.8). Catalysed by betaine-aldehyde dehydrogenase: BIS30_05045. Alternatively: Betaine aldehyde + NADP+ + H2O <=> Betaine + NADPH + 2 H+ (R02566, EC 1.2.1.8). Catalysed by betaine-aldehyde dehydrogenase: BIS30_05045.

[Further reactions]
* Tetrahydrofolate <=> 5,10-Methylenetetrahydrofolate. 5,10-Methylenetetrahydrofolate + Glycine + H2O <=> Tetrahydrofolate + L-Serine (R00945, EC 2.1.2.1). Catalysed by glycine hydroxymethyltransferase: BIS30_08170.
* L-Cystathionine => L-Cysteine. L-Cystathionine + H2O <=> L-Cysteine + Ammonia + 2-Oxobutanoate (R01001, EC 4.4.1.1). Catalysed by cystathionine gamma-lyase / homocysteine desulfhydrase: BIS30_03010.
* L-Methionine => S-Adenosyl-L-methionine. Orthophosphate + Diphosphate + S-Adenosyl-L-methionine <=> ATP + L-Methionine + H2O (R00177, EC 2.5.1.6). Catalysed by S-adenosylmethionine synthetase: BIS30_04655.
* 5-Methyltetrahydrofolate <=> Tetrahydrofolate. 5-Methyltetrahydrofolate + L-Homocysteine <=> Tetrahydrofolate + L-Methionine (R00946, EC 2.1.1.13). Catalysed by methionine synthase / methylenetetrahydrofolate reductase (NADH): BIS30_16215.
* Tetrahydrofolate <=> 5,10-Methylenetetrahydrofolate. [Protein]-S8-aminomethyldihydrolipoyllysine + Tetrahydrofolate <=> Dihydrolipoylprotein + 5,10-Methylenetetrahydrofolate + Ammonia (R04125, EC 2.1.2.10). Catalysed by glycine cleavage system T protein (aminomethyltransferase): BIS30_02015.
* 5,10-Methylenetetrahydrofolate <=> Dihydrofolate. dUMP + 5,10-Methylenetetrahydrofolate <=> Dihydrofolate + dTMP (R02101, EC 2.1.1.45). Catalysed by thymidylate synthase: BIS30_00540, BIS30_19695.
* Dihydrofolate <=> Tetrahydrofolate. Tetrahydrofolate + NAD+ <=> Dihydrofolate + NADH + H+ (R00936, EC 1.5.1.3). Catalysed by dihydrofolate reductase: BIS30_00535.
* Dihydrofolate <=> Tetrahydrofolate. Tetrahydrofolate + NADP+ <=> Dihydrofolate + NADPH + H+ (R00939, EC 1.5.1.3). Catalysed by dihydrofolate reductase: BIS30_00535.
* 5,10-Methylenetetrahydrofolate => 5-Methyltetrahydrofolate. 5-Methyltetrahydrofolate + NAD+ <=> 5,10-Methylenetetrahydrofolate + NADH + H+ (R07168, EC 1.5.1.54). Catalysed by methionine synthase / methylenetetrahydrofolate reductase (NADH): BIS30_16215.
* 5,10-Methenyltetrahydrofolate => Folinic acid. Folinic acid <=> 5,10-Methenyltetrahydrofolate + H2O (R02300, EC 2.1.2.10). Catalysed by glycine cleavage system T protein (aminomethyltransferase): BIS30_02015.
* Folinic acid => 5,10-Methenyltetrahydrofolate. ATP + Folinic acid + H+ <=> ADP + Orthophosphate + 5,10-Methenyltetrahydrofolate (R02301, EC 6.3.3.2). Catalysed by 5-formyltetrahydrofolate cyclo-ligase: BIS30_02185.
* 5,10-Methenyltetrahydrofolate => Tetrahydrofolate. 5'-Phosphoribosylglycinamide + 5,10-Methenyltetrahydrofolate + H2O <=> 5'-Phosphoribosyl-N-formylglycinamide + Tetrahydrofolate (R04326, EC 2.1.2.2). Catalysed by phosphoribosylglycinamide formyltransferase 1: BIS30_13860.
* 10-Formyltetrahydrofolate => Tetrahydrofolate. 10-Formyltetrahydrofolate + H2O <=> Formate + Tetrahydrofolate (R00944, EC 3.5.1.10). Catalysed by formyltetrahydrofolate deformylase: BIS30_17330.
* 10-Formyltetrahydrofolate <=> Tetrahydrofolate. 10-Formyltetrahydrofolate + 5'-Phosphoribosylglycinamide <=> Tetrahydrofolate + 5'-Phosphoribosyl-N-formylglycinamide (R04325, EC 2.1.2.2). Catalysed by phosphoribosylglycinamide formyltransferase 1: BIS30_13860.
* 10-Formyltetrahydrofolate <=> Tetrahydrofolate. 10-Formyltetrahydrofolate + 1-(5'-Phosphoribosyl)-5-amino-4-imidazolecarboxamide <=> Tetrahydrofolate + 1-(5'-Phosphoribosyl)-5-formamido-4-imidazolecarboxamide (R04560, EC 2.1.2.3). Catalysed by phosphoribosylaminoimidazolecarboxamide formyltransferase / IMP cyclohydrolase: purH (BIS30_13865).
* L-Homocysteine => L-Methionine. S-Methyl-L-methionine + L-Homocysteine <=> 2 L-Methionine (R11063, EC 2.1.1.10). Catalysed by homocysteine S-methyltransferase: mmuM (BIS30_11740).
* Folate => Tetrahydrofolate. Tetrahydrofolate + 2 NAD+ <=> Folate + 2 NADH + 2 H+ (R00937, EC 1.5.1.3). Catalysed by dihydrofolate reductase: BIS30_00535.
* Folate => Tetrahydrofolate. Tetrahydrofolate + 2 NADP+ <=> Folate + 2 NADPH + 2 H+ (R00940, EC 1.5.1.3). Catalysed by dihydrofolate reductase: BIS30_00535.
* Folate <=> Dihydrofolate. Dihydrofolate + NAD+ <=> Folate + NADH + H+ (R02235, EC 1.5.1.3). Catalysed by dihydrofolate reductase: BIS30_00535.
* Folate <=> Dihydrofolate. Dihydrofolate + NADP+ <=> Folate + NADPH + H+ (R02236, EC 1.5.1.3). Catalysed by dihydrofolate reductase: BIS30_00535.

[Other genes on the map]
* BIS30_02010: glycine dehydrogenase [K00282; EC 1.4.4.2]
* BIS30_02005: glycine dehydrogenase [K00283; EC 1.4.4.2]
* BIS30_01745: dihydrolipoamide dehydrogenase [K00382; EC 1.8.1.4]
* acoL (BIS30_14655): dihydrolipoamide dehydrogenase [K00382; EC 1.8.1.4]
* BIS30_18120: dihydrolipoamide dehydrogenase [K00382; EC 1.8.1.4]
* BIS30_05995: glycine cleavage system protein H [K02437]

[Compounds on the reference map, across all species]
Tetrahydrofolate; 5,10-Methylenetetrahydrofolate; 10-Formyltetrahydrofolate; Dihydrofolate; 5-Methyltetrahydrofolate; 5,10-Methenyltetrahydrofolate; Folate; 5-Formiminotetrahydrofolate; Folinic acid

[Modules complete in this genome]
* Tetrahydrofolate biosynthesis, GTP => THF (M00126)
* Betaine biosynthesis, choline => betaine (M00555)
* Glycine cleavage system (M00621)

[Related pathways]
* Folate biosynthesis
